Ligand: G3KJ89
Organism: Zea mays

Receptors in cell-cell communication lists:
1. A0A1D6N371: listed by PlantPhoneDB; from orthologs
2. A0A3L6FJE9: listed by PlantPhoneDB; from orthologs
3. LOC103650852: listed by PlantPhoneDB; from orthologs